EMBL GEMs Janibacter corallicola NBRC 107790: Oxidative Phosphorylation
Organism: Janibacter corallicola NBRC 107790
14 reactions and 25 genes.
The model file names no subsystems; reactions are grouped by the subsystem or pathway that their identifiers have in BiGG, VMH, KEGG or MetaCyc, so a group may be only a fragment of its pathway.

1. Calcium transport via ABC system, EC 3.6.3.8
   ATP [cytosol] + H2O [cytosol] + Calcium [extracellular space] => ADP [cytosol] + Calcium [cytosol] + H+ [cytosol] + Phosphate [cytosol]

2. Cytochrome oxidase bd (ubiquinol-8: 2 protons)
   2 H+ [cytosol] + 0.5 O2 [cytosol] + Ubiquinol-8 [cytosol] => H2O [cytosol] + Ubiquinone-8 [cytosol] + 2 H+ [extracellular space]
   Genes: WP_068255764.1 and WP_068255767.1 and WP_068255770.1 and WP_068255774.1

3. L-Lactate dehydrogenase (ubiquinone), EC 1.1.2.3
   L-Lactate + Ubiquinone-8 => Pyruvate + Ubiquinol-8  (cytosol)
   Genes: WP_068249574.1 or (WP_068256554.1 and WP_068256556.1 and WP_084342913.1)

4. Pyruvate oxidase
   H2O + Pyruvate + Ubiquinone-8 => Acetate + CO2 + Ubiquinol-8  (cytosol)
   Genes: WP_068251490.1

5. NADH dehydrogenase (ubiquinone-8 )
   H+ + Nicotinamide adenine dinucleotide - reduced + Ubiquinone-8 => Nicotinamide adenine dinucleotide + Ubiquinol-8  (cytosol)
   Genes: WP_068254463.1

6. NADPH Quinone Reductase (Ubiquinone-8)
   H+ + Nicotinamide adenine dinucleotide phosphate - reduced + Ubiquinone-8 => Nicotinamide adenine dinucleotide phosphate + Ubiquinol-8  (cytosol)
   Genes: WP_068253447.1 or WP_068257499.1

7. Nitrate reductase (Ubiquinol-8)
   2 H+ [cytosol] + Nitrate [cytosol] + Ubiquinol-8 [cytosol] => H2O [cytosol] + Nitrite [cytosol] + Ubiquinone-8 [cytosol] + 2 H+ [extracellular space]
   Genes: WP_068252400.1 and WP_068252406.1 and WP_068252409.1 and WP_084342693.1

8. Nitrite Reductase (NADH), EC 1.7.1.4
   5 H+ + 3 Nicotinamide adenine dinucleotide - reduced + Nitrite => 2 H2O + 3 Nicotinamide adenine dinucleotide + Ammonium  (cytosol)

9. QRr
   H+ + Nicotinamide adenine dinucleotide phosphate - reduced + Ubiquinone => Nicotinamide adenine dinucleotide phosphate + Ubiquinol  (cytosol)
   Genes: WP_068255364.1

10. Thioredoxin reductase (NADPH), EC 1.8.1.9
   H+ + Nicotinamide adenine dinucleotide phosphate - reduced + Oxidized thioredoxin => Nicotinamide adenine dinucleotide phosphate + Reduced thioredoxin  (cytosol)
   Genes: WP_068249331.1 or WP_068249908.1 or WP_068256200.1 or WP_068256712.1 or WP_068257050.1

11. CYO1a
   2 H+ [cytosol] + 2 Ferricytochrome c [cytosol] + Ubiquinol [cytosol] => 2 H+ [extracellular space] + 2 Ferrocytochrome c C42H53FeN8O6S2 [cytosol] + Ubiquinone [cytosol]
   Genes: WP_068257072.1 and WP_068257075.1 and WP_068257077.1

12. CYO1b
   0.5 O2 + 2 Ferrocytochrome c C42H53FeN8O6S2 => H2O + 2 Ferricytochrome c  (cytosol)

13. L-Lactate dehydrogenase (menaquinone), EC 1.1.2.3
   L-Lactate + Menaquinone 8 => Menaquinol 8 + Pyruvate  (cytosol)
   Genes: WP_068249574.1 or (WP_068256554.1 and WP_068256556.1 and WP_084342913.1)

14. Nitrate reductase (Menaquinol-8)
   2 H+ [cytosol] + Menaquinol 8 [cytosol] + Nitrate [cytosol] => H2O [cytosol] + Menaquinone 8 [cytosol] + Nitrite [cytosol] + 2 H+ [extracellular space]
   Genes: WP_068252400.1 and WP_068252406.1 and WP_068252409.1 and WP_084342693.1

Genes: WP_068257072.1, WP_068257075.1, WP_068257077.1, WP_068255764.1, WP_068255767.1, WP_068255770.1, WP_068255774.1, WP_068249574.1, WP_068256554.1, WP_068256556.1, WP_084342913.1, WP_068254463.1, WP_068253447.1, WP_068257499.1, WP_068252400.1, WP_068252406.1, WP_068252409.1, WP_084342693.1, WP_068251490.1, WP_068255364.1, WP_068249331.1, WP_068249908.1, WP_068256200.1, WP_068256712.1, WP_068257050.1